(S)-3-hydroxy-3-methylglutaryl-CoA degradation in Sporisorium reilianum SRZ2

Class: Metabolic intermediate metabolism. Proteins placed by automatic annotation (unreviewed entries).

Sub-pathway: acetoacetate from (S)-3-hydroxy-3-methylglutaryl-CoA
Step 1 of 1: hydroxymethylglutaryl-CoA lyase (EC 4.1.3.4). Genes: sr12964 (E6ZYD6)
  (3S)-3-hydroxy-3-methylglutaryl-CoA = acetoacetate + acetyl-CoA [RHEA:24404]
